Protein lipoylation via endogenous pathway in Spiribacter curvatus

Class: Protein modification. Proteins placed by automatic annotation (unreviewed entries).

Sub-pathway: protein N(6)-(lipoyl)lysine from octanoyl-[acyl-carrier-protein]
Step 1 of 2: lipoyl(octanoyl) transferase (EC 2.3.1.181). Genes: lipB (SPICUR_07985, U5T828)
  octanoyl-[ACP] + L-lysyl-[protein] = N(6)-octanoyl-L-lysyl-[protein] + holo-[ACP] + H(+) [RHEA:17665]
Step 2 of 2: lipoyl synthase (EC 2.8.1.8). Genes: lipA (SPICUR_01625, U5T1D1)
  [[Fe-S] cluster scaffold protein carrying a second [4Fe-4S](2+) cluster] + N(6)-octanoyl-L-lysyl-[protein] + 2 oxidized [2Fe-2S]-[ferredoxin] + 2 S-adenosyl-L-methionine + 4 H(+) = [[Fe-S] cluster scaffold protein] + N(6)-[(R)-dihydrolipoyl]-L-lysyl-[protein] + 4 Fe(3+) + 2 hydrogen sulfide + 2 5'-deoxyadenosine + 2 L-methionine + 2 reduced [2Fe-2S]-[ferredoxin] [RHEA:16585]
